One subsystem of EMBL GEMs Geothrix fermentans DSM 14018, a genome-scale metabolic model of Geothrix fermentans DSM 14018: 35 reactions and 21 genes.
The model file names no subsystems; reactions are grouped by the subsystem or pathway that their identifiers have in BiGG, VMH, KEGG or MetaCyc, so a group may be only a fragment of its pathway.

1. Arsenate reductase, EC 1.20.4.1
   Arsenate + 2 Reduced glutathione -> Arsenite + Oxidized glutathione + H2O  (cytosol)
   Genes: WP_084512523.1

2. Calcium / sodium antiporter (1:1)
   Calcium [cytosol] + Sodium [periplasm] <-> Sodium [cytosol] + Calcium [periplasm]

3. Chloride transport out via proton antiport (2:1) (periplasm)
   H+ [cytosol] + 2 Chloride [periplasm] -> 2 Chloride [cytosol] + H+ [periplasm]

4. Cobalt (Co+2) ABC transporter (periplasm)
   ATP [cytosol] + Co2+ [cytosol] + H2O [cytosol] -> ADP [cytosol] + H+ [cytosol] + Phosphate [cytosol] + Co2+ [periplasm]
   Genes: WP_052571834.1

5. Cobalt (Co+2) transport out via proton antiport (periplasm)
   Co2+ [cytosol] + H+ [periplasm] -> H+ [cytosol] + Co2+ [periplasm]
   Genes: WP_043485604.1 or WP_052572008.1

6. Copper (Cu+2) ABC transporter (periplasm), EC 3.6.3.4
   ATP [cytosol] + Cu2+ [cytosol] + H2O [cytosol] -> ADP [cytosol] + H+ [cytosol] + Phosphate [cytosol] + Cu2+ [periplasm]
   Genes: WP_052571834.1

7. FMNH2-dependent monooxygenase (methanesulfonate), EC 1.14.14.5
   Reduced FMN + Methanesulfonate + O2 -> Formaldehyde + FMN + H+ + H2O + Sulfite  (cytosol)

8. FMNH2-dependent monooxygenase (butanesulfonate), EC 1.14.14.5
   Butanesulfonate + Reduced FMN + O2 -> Butanal + FMN + H+ + H2O + Sulfite  (cytosol)

9. Fe-enterobactin transport via ABC system (periplasm), EC 3.6.3.34
   ATP [cytosol] + H2O [cytosol] + Fe-enterobactin [periplasm] -> ADP [cytosol] + Fe-enterobactin [cytosol] + H+ [cytosol] + Phosphate [cytosol]

10. Fe-enterobactin reduction (Fe(III)-unloading)
   2 Fe-enterobactin + Reduced riboflavin -> 2 Enterochelin + 2 Fe2+ + 2 H+ + Riboflavin  (cytosol)

11. Iron (Fe+2) transport out via proton antiport (periplasm)
   Fe2+ [cytosol] + H+ [periplasm] -> H+ [cytosol] + Fe2+ [periplasm]
   Genes: WP_043485604.1

12. Iron (II) transport via ABC system (periplasm)
   ATP [cytosol] + H2O [cytosol] + Fe2+ [periplasm] -> ADP [cytosol] + Fe2+ [cytosol] + H+ [cytosol] + Phosphate [cytosol]
   Genes: WP_026852575.1 or WP_026852684.1

13. Enterochelin transport (secretion periplasm)
   Enterochelin [periplasm] + H+ [periplasm] -> H+ [cytosol] + Enterochelin [extracellular space]

14. Ferrioxamine Fe III reduction and offloading
   Reduced riboflavin + 2 Ferrioxamine-B-fe -> 2 Fe2+ + 2 H+ + Riboflavin + 2 Ferrioxamine-B  (cytosol)

15. Molybdate transport via ABC system (periplasm), EC 3.6.3.29
   ATP [cytosol] + H2O [cytosol] + Molybdate [periplasm] -> ADP [cytosol] + H+ [cytosol] + Molybdate [cytosol] + Phosphate [cytosol]
   Genes: (WP_026852345.1 and WP_026852347.1) or (WP_026852659.1 and WP_026852660.1 and WP_026852662.1 and WP_084511972.1)

16. Sodium transport out via proton antiport (cytoplasm to periplasm)
   Sodium [cytosol] + H+ [periplasm] -> H+ [cytosol] + Sodium [periplasm]
   Genes: WP_026854109.1 or WP_084511907.1

17. Ammonia reversible transport (periplasm)
   Ammonium [periplasm] <-> Ammonium [cytosol]
   Genes: none (spontaneous)

18. Nickle (Ni+2) ABC transporter (periplasm), EC 3.6.3.24
   ATP [cytosol] + H2O [cytosol] + Nickel [cytosol] -> ADP [cytosol] + H+ [cytosol] + Phosphate [cytosol] + Nickel [periplasm]
   Genes: WP_052571834.1

19. Nickle (Ni+2) transport out via proton antiport (periplasm)
   Nickel [cytosol] + H+ [periplasm] -> H+ [cytosol] + Nickel [periplasm]
   Genes: WP_043485604.1 or WP_052572008.1

20. NO transport (diffusion)
   Nitric oxide [periplasm] <-> Nitric oxide [cytosol]
   Genes: none (spontaneous)

21. Phosphate reversible transport via symport (periplasm)
   H+ [periplasm] + Phosphate [periplasm] <-> H+ [cytosol] + Phosphate [cytosol]
   Genes: WP_026853705.1

22. Sulfate transport via ABC system (periplasm), EC 3.6.3.25
   ATP [cytosol] + H2O [cytosol] + Sulfate [periplasm] -> ADP [cytosol] + H+ [cytosol] + Phosphate [cytosol] + Sulfate [cytosol]
   Genes: WP_026852659.1 and WP_026852660.1 and WP_026852662.1 and WP_084511972.1

23. Thiosulfate transport via ABC system (periplasm), EC 3.6.3.25
   ATP [cytosol] + H2O [cytosol] + Thiosulfate [periplasm] -> ADP [cytosol] + H+ [cytosol] + Phosphate [cytosol] + Thiosulfate [cytosol]
   Genes: WP_026852659.1 and WP_026852660.1 and WP_026852662.1 and WP_084511972.1

24. Cadmium (Cd+2) ABC transporter (periplasm), EC 3.6.3.46
   ATP [cytosol] + Cadmium [cytosol] + H2O [cytosol] -> ADP [cytosol] + H+ [cytosol] + Phosphate [cytosol] + Cadmium [periplasm]
   Genes: WP_052571834.1

25. Cadmium (+2) transport in via permease (no H+)
   Cadmium [periplasm] -> Cadmium [cytosol]

26. Cadmium (Cd+2) transport out via proton antiport (periplasm)
   Cadmium [cytosol] + H+ [periplasm] -> H+ [cytosol] + Cadmium [periplasm]
   Genes: WP_043485604.1 or WP_052572008.1

27. Potassium ABC transporter (periplasm), EC 3.6.3.12
   ATP [cytosol] + H2O [cytosol] + Potassium [periplasm] -> ADP [cytosol] + H+ [cytosol] + Potassium [cytosol] + Phosphate [cytosol]
   Genes: WP_026853861.1 and WP_026853862.1 and WP_026853863.1

28. Potassium transport out via proton antiport (periplasm)
   Potassium [cytosol] + H+ [periplasm] -> H+ [cytosol] + Potassium [periplasm]
   Genes: WP_026854109.1 or WP_043484159.1 or WP_084511959.1

29. Manganese (Mn+2) transport out via proton antiport (periplasm)
   Mn2+ [cytosol] + H+ [periplasm] -> H+ [cytosol] + Mn2+ [periplasm]
   Genes: WP_043485604.1 or WP_052572008.1

30. Manganese transport in via permease (no H+)
   Mn2+ [periplasm] -> Mn2+ [cytosol]

31. Nitrite transport in via proton symport, reversible (periplasm)
   H+ [periplasm] + Nitrite [periplasm] <-> H+ [cytosol] + Nitrite [cytosol]
   Genes: WP_026852528.1

32. Nitrate transport in via nitrite antiport (periplasm)
   Nitrite [cytosol] + Nitrate [periplasm] -> Nitrate [cytosol] + Nitrite [periplasm]
   Genes: WP_026852528.1

33. Zinc (Zn+2) ABC transporter, efflux (periplasm), EC 3.6.3.5
   ATP [cytosol] + H2O [cytosol] + Zinc [cytosol] -> ADP [cytosol] + H+ [cytosol] + Phosphate [cytosol] + Zinc [periplasm]
   Genes: WP_052571834.1

34. Zinc transport in via permease (no H+)
   Zinc [periplasm] -> Zinc [cytosol]

35. Zinc (Zn+2) transport out via proton antiport (periplasm)
   Zinc [cytosol] + H+ [periplasm] -> H+ [cytosol] + Zinc [periplasm]
   Genes: WP_043485604.1 or WP_052572008.1

Subsystem: Inorganic Ion Transport and Metabolism